Malonyl-CoA biosynthesis in Flagellimonas eckloniae

Class: Lipid metabolism. Proteins placed by automatic annotation (unreviewed entries).

Sub-pathway: malonyl-CoA from acetyl-CoA
Step 1 of 1: biotin carboxylase (EC 6.3.4.14). Genes: AAY42_12925 (A0A0Q0WZ02)
  N(6)-biotinyl-L-lysyl-[protein] + hydrogencarbonate + ATP = N(6)-carboxybiotinyl-L-lysyl-[protein] + ADP + phosphate + H(+) [RHEA:13501]
Step 1 of 1: acetyl-CoA carboxytransferase (EC 2.1.3.15). Genes: accA (AAY42_06150, A0A0Q1BXT9), accD (AAY42_07575, A0A0Q1H7T5)
  N(6)-carboxybiotinyl-L-lysyl-[protein] + acetyl-CoA = N(6)-biotinyl-L-lysyl-[protein] + malonyl-CoA [RHEA:54728]
